Aromatic Compound degradation in Helicobacter jaachi MIT 09 6949
Subsystem of EMBL GEMs Helicobacter jaachi MIT 09 6949, a genome-scale metabolic model of Helicobacter jaachi MIT 09 6949. It holds 6 reactions.
The model file names no subsystems; reactions are grouped by the subsystem or pathway that their identifiers have in BiGG, VMH, KEGG or MetaCyc, so a group may be only a fragment of its pathway.

reaction | equation | compartment | EC | gene rule | PMID
Benzoylsuccinyl-CoA thiolase | CoA + 4 H+ + O-Succinylbenzoyl-CoA <-> Succinyl-CoA + Benzoyl-CoA | cytosol | - | - | -
Succinyl:benzoate CoA transferase | 4 H+ + Succinyl-CoA + Benzoate <-> Succinate + Benzoyl-CoA | cytosol | - | - | -
Benzyl alcohol dehydrogenase | NAD+ + Benzyl alcohol <-> H+ + NADH + Benzaldehyde | cytosol | 1.1.1.90 | - | -
Benzaldehyde dehydrogenase | H2O + NAD+ + Benzaldehyde -> 2 H+ + NADH + Benzoate | cytosol | 1.2.1.29 | - | -
P-cresol transport vis diffusion (extra-organism to periplasm) | P-Cresol [periplasm] <-> P-Cresol [extracellular space] | several | - | - | -
P-cresol methylhydroxylase (membrane bound, enzyme) | H2O + P-Cresol + 2 Periplasmic cytochromes c type oxidized -> 2 H+ + 4-Hydroxy-benzyl alcohol + 2 Periplasmic cytochromes c type - reduced | periplasm | - | - | -